Cytoskeleton organisation > actin and tubulin folding > CCT chaperonin folding complex > subunit zeta (CCT6)
Zea mays, MapMan bin assignment (PLAZA 5.0)

Identifier: 20.3.1.6
Parent bin: Cytoskeleton organisation > actin and tubulin folding > CCT chaperonin folding complex

Genes assigned to this bin (1):
- LOC100193477 (putative TCP-1/cpn60 chaperonin family protein)
